Tryptophan metabolism in Lachnospiraceae nov ERR1022433
Subsystem of AGORA2 Lachnospiraceae nov ERR1022433, a genome-scale metabolic model of Lachnospiraceae nov ERR1022433, version 2.01. It holds 8 reactions and 7 genes.
Reactions are grouped by the subsystem they have in other AGORA2 strains.

1. anthranilate synthase, EC 4.1.3.27
   chorismate + L-glutamine → anthranilate + L-glutamate + proton + Pyruvate  (cytoplasm)
   Genes: ERR1022433.contigs.RAST.CDS.4051 and ERR1022433.contigs.RAST.CDS.4050
   MetaNetX MNXR32743

2. anthranilate phosphoribosyltransferase, EC 2.4.2.18
   anthranilate + 5-Phospho-alpha-D-ribose 1-diphosphate → Diphosphate + N-(5-Phospho-D-ribosyl)anthranilate  (cytoplasm)
   Genes: ERR1022433.contigs.RAST.CDS.4052
   MetaNetX MNXR68365

3. phosphoribosylanthranilate isomerase, EC 5.3.1.24
   N-(5-Phospho-D-ribosyl)anthranilate ⇌ 1-(2-Carboxyphenylamino)-1-deoxy-D-ribulose 5-phosphate  (cytoplasm)
   Genes: ERR1022433.contigs.RAST.CDS.4054
   MetaNetX MNXR4422

4. indole-3-glycerol-phosphate synthase, EC 4.1.1.48
   1-(2-Carboxyphenylamino)-1-deoxy-D-ribulose 5-phosphate + proton → C-(3-Indolyl)-glycerol 3-phosphate + Carbon dioxide + Water  (cytoplasm)
   Genes: ERR1022433.contigs.RAST.CDS.4053
   MetaNetX MNXR3091

5. tryptophan synthase (indoleglycerol phosphate), EC 4.2.1.20
   C-(3-Indolyl)-glycerol 3-phosphate + L-serine → Glyceraldehyde 3-phosphate + Water + L-tryptophan  (cytoplasm)
   Genes: ERR1022433.contigs.RAST.CDS.4056 and ERR1022433.contigs.RAST.CDS.4055
   MetaNetX MNXR7565

6. (1S,2R)-1-C-(indol-3-yl)glycerol 3-phosphate, EC 4.2.1.20
   C-(3-Indolyl)-glycerol 3-phosphate ⇌ Glyceraldehyde 3-phosphate + Indole  (cytoplasm)
   Genes: ERR1022433.contigs.RAST.CDS.4056 and ERR1022433.contigs.RAST.CDS.4055
   MetaNetX MNXR9546

7. tryptophan synthase (indole), EC 4.2.1.122, 4.2.1.20
   Indole + L-serine → Water + L-tryptophan  (cytoplasm)
   Genes: ERR1022433.contigs.RAST.CDS.4055 and ERR1022433.contigs.RAST.CDS.4056

8. anthranilate synthase 2, EC 4.1.3.27
   chorismate + Ammonium → anthranilate + Water + proton + Pyruvate  (cytoplasm)
   Genes: ERR1022433.contigs.RAST.CDS.4050 and ERR1022433.contigs.RAST.CDS.4051
   MetaNetX MNXR81688